A KEGG organism pathway
Organism: Xanthomonas indica (Prokaryotes > Bacteria > other Gammaproteobacteria > Xanthomonas)
Derived from the reference map by orthology, which does not show that the pathway is active here.
Only part of this genome's gene assignments is listed here.

[Reaction sequence 1 (genes listed for only part of it)]
1. alpha-D-Glucose => alpha-D-Glucose 6-phosphate. ATP + alpha-D-Glucose <=> ADP + alpha-D-Glucose 6-phosphate (R01786, EC 2.7.1.2). Catalysed by glucokinase: Q7W82_17145.
2. alpha-D-Glucose 6-phosphate <=> D-Fructose 6-phosphate (R13199, EC 5.3.1.9). Catalysed by glucose-6-phosphate isomerase: pgi (Q7W82_12200).
3. D-Fructose 6-phosphate => D-Fructose 1,6-bisphosphate. Reaction R00756 or R05805.
4. D-Fructose 1,6-bisphosphate <=> Glycerone phosphate + D-Glyceraldehyde 3-phosphate (R01068, EC 4.1.2.13). Catalysed by fructose-bisphosphate aldolase, class I: Q7W82_18325.
5. Glycerone phosphate <=> D-Glyceraldehyde 3-phosphate. D-Glyceraldehyde 3-phosphate <=> Glycerone phosphate (R01015, EC 5.3.1.1). Catalysed by triosephosphate isomerase (TIM): tpiA (Q7W82_09910).
6. D-Glyceraldehyde 3-phosphate <=> 3-Phospho-D-glyceroyl phosphate. D-Glyceraldehyde 3-phosphate + Orthophosphate + NAD+ <=> 3-Phospho-D-glyceroyl phosphate + NADH + H+ (R01061, EC 1.2.1.12). Catalysed by glyceraldehyde 3-phosphate dehydrogenase (phosphorylating): gap (Q7W82_18370).
7. 3-Phospho-D-glyceroyl phosphate <=> 3-Phospho-D-glycerate. Reaction R01512.
8. 3-Phospho-D-glycerate <=> 2-Phospho-D-glycerate. 2-Phospho-D-glycerate <=> 3-Phospho-D-glycerate (R01518, EC 5.4.2.11). Catalysed by 2,3-bisphosphoglycerate-dependent phosphoglycerate mutase: gpmA (Q7W82_10575).
9. 2-Phospho-D-glycerate <=> Phosphoenolpyruvate. 2-Phospho-D-glycerate <=> Phosphoenolpyruvate + H2O (R00658, EC 4.2.1.11). Catalysed by enolase 1/2/3: eno (Q7W82_11845).
10. Phosphoenolpyruvate => Pyruvate. ATP + Pyruvate <=> ADP + Phosphoenolpyruvate (R00200, EC 2.7.1.40). Catalysed by pyruvate kinase: pyk (Q7W82_18335).

[Reaction sequence 2]
1. Pyruvate + Thiamin diphosphate => 2-(alpha-Hydroxyethyl)thiamine diphosphate. Pyruvate + Thiamin diphosphate <=> 2-(alpha-Hydroxyethyl)thiamine diphosphate + CO2 (R00014, EC 1.2.4.1). Catalysed by pyruvate dehydrogenase E1 component: aceE (Q7W82_04930).
2. 2-(alpha-Hydroxyethyl)thiamine diphosphate + Enzyme N6-(lipoyl)lysine <=> [Dihydrolipoyllysine-residue acetyltransferase] S-acetyldihydrolipoyllysine + Thiamin diphosphate (R03270, EC 1.2.4.1). Catalysed by pyruvate dehydrogenase E1 component: aceE.
3. [Dihydrolipoyllysine-residue acetyltransferase] S-acetyldihydrolipoyllysine <=> Acetyl-CoA + Enzyme N6-(dihydrolipoyl)lysine. Acetyl-CoA + Enzyme N6-(dihydrolipoyl)lysine <=> CoA + [Dihydrolipoyllysine-residue acetyltransferase] S-acetyldihydrolipoyllysine (R02569, EC 2.3.1.12). Catalysed by pyruvate dehydrogenase E2 component (dihydrolipoyllysine-residue acetyltransferase): aceF (Q7W82_05605).
- Alternative to steps 1-3: Pyruvate => Acetyl-CoA. Pyruvate + CoA + NAD+ <=> Acetyl-CoA + CO2 + NADH + H+ (R00209, EC 1.2.1.104). Catalysed by pyruvate dehydrogenase E1 component: aceE; dihydrolipoyl dehydrogenase: lpdA (Q7W82_05610), lpdA (Q7W82_14635); pyruvate dehydrogenase E2 component (dihydrolipoyllysine-residue acetyltransferase): aceF.
4. Enzyme N6-(dihydrolipoyl)lysine <=> Enzyme N6-(lipoyl)lysine. Enzyme N6-(dihydrolipoyl)lysine + NAD+ <=> Enzyme N6-(lipoyl)lysine + NADH + H+ (R07618, EC 1.8.1.4). Catalysed by dihydrolipoyl dehydrogenase: lpdA.

[Further reactions]
- alpha-D-Glucose <=> beta-D-Glucose (R01602, EC 5.1.3.3). Catalysed by aldose 1-epimerase: Q7W82_08895.
- beta-D-Glucose => beta-D-Glucose 6-phosphate. ATP + beta-D-Glucose <=> ADP + beta-D-Glucose 6-phosphate (R01600, EC 2.7.1.2). Catalysed by glucokinase: Q7W82_17145.
- alpha-D-Glucose 6-phosphate <=> beta-D-Glucose 6-phosphate (R02739, EC 5.3.1.9). Catalysed by glucose-6-phosphate isomerase: pgi.
- alpha-D-Glucose 6-phosphate <=> beta-D-Fructose 6-phosphate (R02740, EC 5.3.1.9). Catalysed by glucose-6-phosphate isomerase: pgi.
- Acetate => Acetyl-CoA. ATP + Acetate + CoA <=> AMP + Diphosphate + Acetyl-CoA (R00235, EC 6.2.1.1). Catalysed by acetyl-CoA synthetase: acs (Q7W82_03530).
- Ethanol <=> Acetaldehyde. Ethanol + NAD+ <=> Acetaldehyde + NADH + H+ (R00754, EC 1.1.1.1). Catalysed by S-(hydroxymethyl)glutathione dehydrogenase / alcohol dehydrogenase: Q7W82_19235; alcohol dehydrogenase, propanol-preferring: adhP (Q7W82_02945).
- Salicin 6-phosphate => beta-D-Glucose 6-phosphate. Salicin 6-phosphate + H2O <=> Salicyl alcohol + beta-D-Glucose 6-phosphate (R05134, EC 3.2.1.86). Catalysed by 6-phospho-beta-glucosidase: Q7W82_17200.
- Arbutin 6-phosphate => beta-D-Glucose 6-phosphate. Arbutin 6-phosphate + H2O <=> Hydroquinone + beta-D-Glucose 6-phosphate (R05133, EC 3.2.1.86). Catalysed by 6-phospho-beta-glucosidase: Q7W82_17200.

The pathway described above: Glycolysis / Gluconeogenesis - Xanthomonas indica
KEGG pathway xin00010
Class: Metabolism > Carbohydrate metabolism

[Modules complete in this genome]
- Glycolysis, core module involving three-carbon compounds (M00002)
- Glycolysis (Embden-Meyerhof pathway), glucose => pyruvate (M00001)
- Pyruvate oxidation, pyruvate => acetyl-CoA (M00307)
